Organism: Chloroherpeton thalassium ATCC 35110, genome GCF_000020525.1 (Chlorobiota); 21 of 21 orthologous groups of one pathway present.

- RpsA, Ribosomal protein S1 (COG0539): CTHA_RS00590 (WP_012498670.1, 616 aa)
- RpsB, Ribosomal protein S2 (COG0052): CTHA_RS02710 (WP_012499084.1, 250 aa)
- RpsC, Ribosomal protein S3 (COG0092): CTHA_RS05705 (WP_012499642.1, 266 aa)
- RpsD, Ribosomal protein S4 or related protein (COG0522): CTHA_RS05800 (WP_012499661.1, 203 aa)
- RpsE, Ribosomal protein S5 (COG0098): CTHA_RS05765 (WP_012499653.1, 172 aa)
- RpsF, Ribosomal protein S6 (COG0360): CTHA_RS03365 (WP_012499208.1, 133 aa)
- RpsG, Ribosomal protein S7 (COG0049): CTHA_RS05655 (WP_012499632.1, 155 aa)
- RpsH, Ribosomal protein S8 (COG0096): CTHA_RS05750 (WP_012499650.1, 131 aa)
- RpsI, Ribosomal protein S9 (COG0103): CTHA_RS02715 (WP_012499085.1, 130 aa)
- RpsJ, Ribosomal protein S10 (COG0051): CTHA_RS05670 (WP_012499635.1, 103 aa)
- RpsK, Ribosomal protein S11 (COG0100): CTHA_RS05795 (WP_012499660.1, 128 aa)
- RpsL, Ribosomal protein S12 (COG0048): CTHA_RS05650 (WP_012499631.1, 128 aa)
- RpsM, Ribosomal protein S13 (COG0099): CTHA_RS05790 (WP_012499659.1, 125 aa)
- RpsN, Ribosomal protein S14 (COG0199): CTHA_RS05745 (WP_012499649.1, 89 aa)
- RpsO, Ribosomal protein S15P/S13E (COG0184): CTHA_RS06475 (WP_012499784.1, 89 aa)
- RpsP, Ribosomal protein S16 (COG0228): CTHA_RS12825 (WP_012500995.1, 135 aa)
- RpsQ, Ribosomal protein S17 (COG0186): CTHA_RS05720 (WP_012499645.1, 99 aa)
- RpsR, Ribosomal protein S18 (COG0238): CTHA_RS03355 (WP_012499206.1, 90 aa)
- RpsS, Ribosomal protein S19 (COG0185): CTHA_RS05695 (WP_012499640.1, 98 aa)
- RpsT, Ribosomal protein S20 (COG0268): CTHA_RS03040 (WP_012499148.1, 93 aa)
- RpsU, Ribosomal protein S21 (COG0828): CTHA_RS07095 (WP_012499905.1, 65 aa)

Pathway or system: Ribosome 30S subunit.
